One subsystem of Path2Models BMID000000141709, a genome-scale metabolic model of Brucella abortus (strain 2308): 14 reactions and 22 genes.
The model assigns no subsystems; reactions are grouped by the KEGG pathway of their KEGG reaction, so a group may be only a fragment of its pathway. Arrows are two-way because the pipeline did not curate directions.

reaction | equation | compartment | EC | gene rule | PMID
UDP-N-acetylmuramoyl-L-alanyl-D-glutamyl-meso-2,6-diaminoheptanedioate:D-alanyl-D-alanine ligase(ADP-forming) | H(+) + UDP-N-acetylmuramoyl-L-alanyl-D-glutamyl-6-carboxy-L-lysyl-D-alanyl-D-alanine + ADP + phosphate <=> UDP-N-acetylmuramoyl-L-alanyl-D-gamma-glutamyl-meso-2,6-diaminoheptanedioate(4-) + ATP + D-alanyl-D-alanine | intracellular | 6.3.2.10, 6.3.2.15 | BAB1_1454 or MetaCyc_GJOQ_1485_MONOMER | -
D-alanine:D-alanine ligase (ADP-forming) | H(+) + D-alanyl-D-alanine + ADP + phosphate <=> 2 D-alanine zwitterion + ATP | intracellular | 6.3.2.4 | BAB1_1291 or BAB1_1447 or MetaCyc_GJOQ_1316_MONOMER or MetaCyc_GJOQ_1478_MONOMER | -
UDP-N-acetylmuramoyl-L-alanyl-D-glutamyl-L-lysine:alanyl-D-alanine ligase (ADP-forming) | H(+) + ADP + UDP-N-acetyl-alpha-D-muramoyl-L-alanyl-gamma-D-glutamyl-L-lysyl-D-alanyl-D-alanine + phosphate <=> ATP + D-alanyl-D-alanine + UDP-N-acetylmuramoyl-L-alanyl-D-gamma-glutamyl-L-lysine(3-) | intracellular | 6.3.2.10 | BAB1_1454 | -
UDP-N-acetylmuramoyl-L-alanyl-D-glutamate:(L)-meso-2,6-diaminoheptanedioate gamma-ligase (ADP-forming) | H(+) + UDP-N-acetylmuramoyl-L-alanyl-D-gamma-glutamyl-meso-2,6-diaminoheptanedioate(4-) + ADP + phosphate <=> ATP + meso-2,6-diaminopimelic acid dizwitterion + UDP-N-acetylmuramoyl-L-alanyl-D-glutamate(4-) | intracellular | 6.3.2.13 | BAB1_1455 or MetaCyc_GJOQ_1486_MONOMER | -
UDP-N-acetylmuramoyl-L-alanine:D-glutamate ligase(ADP-forming) | H(+) + ADP + phosphate + UDP-N-acetylmuramoyl-L-alanyl-D-glutamate(4-) <=> UDP-N-acetylmuramoyl-L-alaninate(3-) + ATP + D-glutamate | intracellular | 6.3.2.9 | BAB1_1452 or MetaCyc_GJOQ_1483_MONOMER | -
UDP-N-acetylmuramate:L-alanine ligase (ADP-forming) | H(+) + UDP-N-acetylmuramoyl-L-alaninate(3-) + ADP + phosphate <=> ATP + L-alanine zwitterion + UDP-N-acetyl-alpha-D-muramate | intracellular | 6.3.2.8 | BAB1_1449 or MetaCyc_GJOQ_1480_MONOMER | -
UDP-N-acetylmuramate:NADP+ oxidoreductase | H(+) + NADH(2-) + UDP-N-acetyl-3-O-(1-carboxylatovinyl)-alpha-D-glucosamine <=> UDP-N-acetyl-alpha-D-muramate + NAD(+) | intracellular | 1.1.1.158 | BAB1_1448 | -
UDP-N-acetylmuramate:NADP+ oxidoreductase | H(+) + UDP-N-acetyl-3-O-(1-carboxylatovinyl)-alpha-D-glucosamine + NADPH <=> NADP(+) + UDP-N-acetyl-alpha-D-muramate | intracellular | 1.1.1.158 | BAB1_1448 or MetaCyc_GJOQ_1479_MONOMER | -
undecaprenyl-diphosphate phosphohydrolase | H2O + Undecaprenyl diphosphate <=> H(+) + ditrans,octacis-undecaprenyl phosphate + phosphate | intracellular | 3.6.1.27 | BAB2_1003 or MetaCyc_GJOQ_3257_MONOMER | -
UDPMurAc(oyl-L-Ala-D-gamma-Glu-L-Lys-D-Ala-D-Ala):undecaprenyl-phosphate phospho-N-acetylmuramoyl-pentapeptide-transferase | undecaprenyldiphosphonato-N-acetylmuramoyl-L-alanyl-D-gamma-glutamyl-L-lysyl-D-alanyl-D-alanine + UMP(2-) <=> UDP-N-acetyl-alpha-D-muramoyl-L-alanyl-gamma-D-glutamyl-L-lysyl-D-alanyl-D-alanine + ditrans,octacis-undecaprenyl phosphate | intracellular | 2.7.8.13 | BAB1_1453 | -
UDP-N-acetylmuramoyl-L-alanyl-gamma-D-glutamyl-meso-2,6-diaminopimeloyl-D-alanyl-D-alanine:undecaprenyl-phosphate phospho-N-acetylmuramoyl-pentapeptide-transferase | UDP-N-acetylmuramoyl-L-alanyl-D-glutamyl-6-carboxy-L-lysyl-D-alanyl-D-alanine + ditrans,octacis-undecaprenyl phosphate <=> N-acetylmuramoyl-L-alanyl-D-glutamyl-meso-2,6-diaminopimelyl-D-alanyl-D-alanine-diphosphoundecaprenol + UMP(2-) | intracellular | 2.7.8.13 | BAB1_1453 or MetaCyc_GJOQ_1484_MONOMER | -
UDP-N-acetyl-D-glucosamine:undecaprenyl-diphospho-N-acetylmuramoyl-L-alanyl-gamma-D-glutamyl-meso-2,6-diaminopimeloyl-D-alanyl-D-alanine 4-beta-N-acetylglucosaminlytransferase | H(+) + N-acetylmuramoyl-L-alanyl-D-glutamyl-meso-2,6-diaminopimelyl-D-alanyl-D-alanine-diphosphoundecaprenyl-N-acetylglucosamine + UDP <=> N-acetylmuramoyl-L-alanyl-D-glutamyl-meso-2,6-diaminopimelyl-D-alanyl-D-alanine-diphosphoundecaprenol + UDP-N-acetyl-alpha-D-glucosamine(2-) | intracellular | 2.4.1.227 | BAB1_1450 or MetaCyc_GJOQ_1481_MONOMER | -
Phosphoenolpyruvate:UDP-N-acetyl-D-glucosamine 1-carboxyvinyl-transferase | UDP-N-acetyl-alpha-D-glucosamine(2-) + phosphoenolpyruvate <=> UDP-N-acetyl-3-O-(1-carboxylatovinyl)-alpha-D-glucosamine + phosphate | intracellular | 2.5.1.7 | BAB1_0287 or MetaCyc_GJOQ_292_MONOMER | -
UDP-N-acetyl-D-glucosamine:N-acetyl-alpha-D-muramyl(oyl-L-Ala-gamma-D-Glu-L-Lys-D-Ala-D-Ala)-diphosphoundecaprenol 4-beta-N-acetylglucosaminlytransferase | H(+) + undecaprenyldiphosphonato-N-acetyl-(N-acetylglucosaminyl)muramoyl-L-alanyl-gamma-D-glutamyl-L-lysyl-D-alanyl-D-alanine + UDP <=> undecaprenyldiphosphonato-N-acetylmuramoyl-L-alanyl-D-gamma-glutamyl-L-lysyl-D-alanyl-D-alanine + UDP-N-acetyl-alpha-D-glucosamine(2-) | intracellular | 2.4.1.227 | BAB1_1450 or MetaCyc_GJOQ_1481_MONOMER | -

Genes: BAB1_1454, MetaCyc_GJOQ_1485_MONOMER, BAB1_1455, MetaCyc_GJOQ_1486_MONOMER, BAB1_1449, MetaCyc_GJOQ_1480_MONOMER, BAB1_1452, MetaCyc_GJOQ_1483_MONOMER, BAB1_1291, BAB1_1447, MetaCyc_GJOQ_1316_MONOMER, MetaCyc_GJOQ_1478_MONOMER, BAB1_0287, MetaCyc_GJOQ_292_MONOMER, BAB1_1448, MetaCyc_GJOQ_1479_MONOMER, BAB2_1003, MetaCyc_GJOQ_3257_MONOMER, BAB1_1450, MetaCyc_GJOQ_1481_MONOMER, BAB1_1453, MetaCyc_GJOQ_1484_MONOMER

Subsystem: Peptidoglycan biosynthesis